A KEGG organism pathway
Organism: Notothenia coriiceps (black rockcod) (Eukaryotes > Animals > Fishes > other Teleostei)
The steps and any description are KEGG's general ones. This genome's genes are matched to them by orthology.

[Genes]
get3 (104946098): ATPase ASNA1 [K01551; EC 7.3.2.7, 7.3.-.-]
srp14 (104949716): signal recognition particle subunit SRP14 [K03104]
srp68 (104944578): signal recognition particle subunit SRP68 [K03107]
srp72 (104959909): signal recognition particle subunit SRP72 [K03108]
srp9 (104957071): signal recognition particle subunit SRP9 [K03109]
104963905: LOW QUALITY PROTEIN: mitochondrial inner membrane protein OXA1L-like [K03217]
104965749: mitochondrial inner membrane protein OXA1L-like [K03217]
sec61g (104957083): protein transport protein Sec61 subunit gamma [K07342]
sec61b (104966075): protein transport protein Sec61 subunit beta [K09481]
hspa5 (104953687): 78 kDa glucose-regulated protein [K09490; EC 5.6.1.10]
104950044: translocation protein SEC63 homolog [K09540]
immp1l (104967082): mitochondrial inner membrane protease subunit 1 [K09647; EC 3.4.21.-]
sec61a1a (104949938): protein transport protein Sec61 subunit alpha [K10956]
104952070: protein transport protein Sec61 subunit alpha [K10956]
srprb (104942527): signal recognition particle receptor subunit beta [K12272]
104956718: signal recognition particle receptor subunit beta [K12272]
sec62 (104967219): translocation protein SEC62 [K12275]
spcs1 (104943004): signal peptidase complex subunit 1 [K12946; EC 3.4.-.-]
spcs2 (104945367): signal peptidase complex subunit 2 [K12947; EC 3.4.-.-]
spcs3 (104962875): signal peptidase complex subunit 3 [K12948; EC 3.4.-.-]
sec11a (104947232): signal peptidase complex catalytic subunit SEC11A [K13280; EC 3.4.21.89]
104942062: signal recognition particle receptor subunit alpha [K13431]
srpr (104942070): signal recognition particle receptor subunit alpha [K13431]
get1 (104941994): tail-anchored protein insertion receptor WRB [K22384]
104944098: Golgi to ER traffic protein 4 homolog [K23387]
104959995: Golgi to ER traffic protein 4 homolog [K23387]
ubl4a (104964462): ubiquitin-like protein 4A [K23388]
104960485: large proline-rich protein BAG6 [K23390]
tmem208 (104951139): SRP-independent targeting protein 2 [K27164]

This pathway is Protein export - Notothenia coriiceps (black rockcod).
KEGG pathway ncc03060
Class: Genetic Information Processing > Folding, sorting and degradation
